# Terpenoid backbone biosynthesis - Candidatus Electrothrix aestuarii
KEGG pathway eaj00900
Organism: Candidatus Electrothrix aestuarii (Prokaryotes > Bacteria > Thermodesulfobacteriota > Electrothrix)
The steps and any description are KEGG's general ones. This genome's genes are matched to them by orthology.
Only part of this genome's gene assignments is listed here.
Class: Metabolism > Metabolism of terpenoids and polyketides

C5 isoprenoid biosynthesis, non-mevalonate pathway (module M00096, partly present)
1) D-Glyceraldehyde 3-phosphate + Pyruvate <=> 1-Deoxy-D-xylulose 5-phosphate. Pyruvate + D-Glyceraldehyde 3-phosphate <=> 1-Deoxy-D-xylulose 5-phosphate + CO2 (R05636, EC 2.2.1.7). Catalysed by 1-deoxy-D-xylulose-5-phosphate synthase: dxs (Q3M24_03275).
2) 1-Deoxy-D-xylulose 5-phosphate => 2-C-Methyl-D-erythritol 4-phosphate. Reaction R05688.
3) 2-C-Methyl-D-erythritol 4-phosphate => 4-(Cytidine 5'-diphospho)-2-C-methyl-D-erythritol. 2-C-Methyl-D-erythritol 4-phosphate + CTP <=> 4-(Cytidine 5'-diphospho)-2-C-methyl-D-erythritol + Diphosphate (R05633, EC 2.7.7.60). Catalysed by 2-C-methyl-D-erythritol 4-phosphate cytidylyltransferase: ispD (Q3M24_09700).
4) 4-(Cytidine 5'-diphospho)-2-C-methyl-D-erythritol => 2-Phospho-4-(cytidine 5'-diphospho)-2-C-methyl-D-erythritol. 4-(Cytidine 5'-diphospho)-2-C-methyl-D-erythritol + ATP <=> 2-Phospho-4-(cytidine 5'-diphospho)-2-C-methyl-D-erythritol + ADP (R05634, EC 2.7.1.148). Catalysed by 4-diphosphocytidyl-2-C-methyl-D-erythritol kinase: ispE (Q3M24_23265).
5) 2-Phospho-4-(cytidine 5'-diphospho)-2-C-methyl-D-erythritol => 2-C-Methyl-D-erythritol 2,4-cyclodiphosphate. 2-Phospho-4-(cytidine 5'-diphospho)-2-C-methyl-D-erythritol <=> 2-C-Methyl-D-erythritol 2,4-cyclodiphosphate + CMP (R05637, EC 4.6.1.12). Catalysed by 2-C-methyl-D-erythritol 2,4-cyclodiphosphate synthase: ispF (Q3M24_09705).
6) 2-C-Methyl-D-erythritol 2,4-cyclodiphosphate => 1-Hydroxy-2-methyl-2-butenyl 4-diphosphate. 2-C-Methyl-D-erythritol 2,4-cyclodiphosphate + 2 Reduced ferredoxin <=> 1-Hydroxy-2-methyl-2-butenyl 4-diphosphate + H2O + 2 Oxidized ferredoxin (R08689, EC 1.17.7.1). Catalysed by (E)-4-hydroxy-3-methylbut-2-enyl-diphosphate synthase: ispG (Q3M24_18775). Alternatively: 1-Hydroxy-2-methyl-2-butenyl 4-diphosphate + H2O + Oxidized flavodoxin <=> 2-C-Methyl-D-erythritol 2,4-cyclodiphosphate + Reduced flavodoxin (R10859, EC 1.17.7.3). Catalysed by (E)-4-hydroxy-3-methylbut-2-enyl-diphosphate synthase: ispG.
7) 1-Hydroxy-2-methyl-2-butenyl 4-diphosphate => Isopentenyl diphosphate. 1-Hydroxy-2-methyl-2-butenyl 4-diphosphate + 2 Reduced ferredoxin + 2 H+ <=> Isopentenyl diphosphate + 2 Oxidized ferredoxin + H2O (R05884, EC 1.17.7.4). Catalysed by 4-hydroxy-3-methylbut-2-en-1-yl diphosphate reductase: ispH (Q3M24_05295).
8) Isopentenyl diphosphate <=> Dimethylallyl diphosphate. Reaction R01123.

Further reactions
- 1-Hydroxy-2-methyl-2-butenyl 4-diphosphate => Dimethylallyl diphosphate. Dimethylallyl diphosphate + 2 Oxidized ferredoxin + H2O <=> 1-Hydroxy-2-methyl-2-butenyl 4-diphosphate + 2 Reduced ferredoxin + 2 H+ (R08210, EC 1.17.7.4). Catalysed by 4-hydroxy-3-methylbut-2-en-1-yl diphosphate reductase: ispH.
- trans,trans-Farnesyl diphosphate => di-trans,poly-cis-Undecaprenyl diphosphate. trans,trans-Farnesyl diphosphate + 8 Isopentenyl diphosphate <=> di-trans,poly-cis-Undecaprenyl diphosphate + 8 Diphosphate (R06447, EC 2.5.1.31). Catalysed by undecaprenyl diphosphate synthase: Q3M24_22305.
